# Phytohormone action > jasmonic acid > conjugation and degradation > jasmonoyl-amino acid hydroxylase

Organism: Triticum turgidum
Source: MapMan bin assignment (PLAZA 5.0)

Genes assigned to this bin (1):
- TRITD1Bv1G199770

Identifier: 11.7.3.4
Parent bin: Phytohormone action > jasmonic acid > conjugation and degradation
